Nitrogen metabolism in Meiothermus rufus DSM 22234
Subsystem of EMBL GEMs Meiothermus rufus DSM 22234, a genome-scale metabolic model of Meiothermus rufus DSM 22234. It holds 6 reactions and 3 genes.
The model file names no subsystems; reactions are grouped by the subsystem or pathway that their identifiers have in BiGG, VMH, KEGG or MetaCyc, so a group may be only a fragment of its pathway.

- Agmatine + H2O => H+ + Ammonium + N-Carbamoylputrescine in the cytosol. Agmatine deaminase (EC 3.5.3.12), encoded by WP_051195763.1.
- 2 H+ + 2 H2O + N-Carbamoylputrescine => Bicarbonate + Ammonium + Putrescine in the cytosol. N-carbamoylputrescine amidohydrolase, no gene assigned.
- Allantoin + H2O => Allantoate + H+ in the cytosol. Allantoinase (EC 3.5.2.5), encoded by WP_027882051.1.
- CO2 + 5,10-Methylenetetrahydrofolate + NADH + Ammonium => Glycine + NAD+ + 5,6,7,8-Tetrahydrofolate in the cytosol. GLYCL 2 (EC 2.1.2.10), encoded by WP_027881991.1.
- 3 Menaquinol 8 [cytosol] + 2 H+ [periplasm] + Nitrite [periplasm] => 3 Menaquinone 8 [cytosol] + 2 H2O [periplasm] + Ammonium [periplasm]. Nitrite Reductase (Menaquinole-8, periplasm), no gene assigned.
- 2 H+ + H2O + (-)-Ureidoglycolate => CO2 + Glyoxylate + 2 Ammonium in the cytosol. Ureidoglycolate hydrolase (EC 3.5.3.19), no gene assigned.